Organism: Halopiger aswanensis. Proteins placed by automatic annotation (unreviewed entries).

Other members. Genes: ATJ93_2590 (A0A419WJS9)

Pathway: dimethylallyl diphosphate biosynthesis (isoprenoid biosynthesis) in Halopiger aswanensis.
